MapMan bin: protein > synthesis > ribosomal protein > prokaryotic > non-organellar > 50S subunit;protein > synthesis > ribosomal protein > prokaryotic > unknown organellar > 50S subunit > L15;protein > synthesis > ribosomal protein
Species: Chlamydomonas reinhardtii
Database: MapMan bin assignment (MapMan 3, JGI v5.5)
Parent bin: protein > synthesis > ribosomal protein > prokaryotic > non-organellar > 50S subunit;protein > synthesis > ribosomal protein > prokaryotic > unknown organellar > 50S subunit > L15;protein > synthesis
Child terms with annotated genes: protein > synthesis > ribosomal protein > prokaryotic > non-organellar > 50S subunit;protein > synthesis > ribosomal protein > prokaryotic > unknown organellar > 50S subunit > L15;protein > synthesis > ribosomal protein > prokaryotic (1)

protein > synthesis > ribosomal protein > prokaryotic > non-organellar > 50S subunit;protein > synthesis > ribosomal protein > prokaryotic > unknown organellar > 50S subunit > L15;protein > synthesis > ribosomal protein > prokaryotic (1):
CHLRE_14g612450v5
